Organism: Porcincola intestinalis. Proteins placed by automatic annotation (unreviewed entries).

Member. Genes: hypF (FYJ35_08660, A0A6L5X8K2)
  C-terminal L-cysteinyl-[HypE protein] + carbamoyl phosphate + ATP + H2O = C-terminal S-carboxamide-L-cysteinyl-[HypE protein] + AMP + phosphate + diphosphate + H(+) [RHEA:55636]

Pathway: [NiFe] hydrogenase maturation (protein modification) in Porcincola intestinalis.
